One subsystem of EMBL GEMs Aquimarina amphilecti DSM 25232, a genome-scale metabolic model of Aquimarina amphilecti DSM 25232: 4 reactions and 7 genes.
The model file names no subsystems; reactions are grouped by the subsystem or pathway that their identifiers have in BiGG, VMH, KEGG or MetaCyc, so a group may be only a fragment of its pathway.

reaction | equation | compartment | EC | gene rule | PMID
Gamma-hydroxybutyrate dehydrogenase (NADPH) | H+ + NADPH + Succinic semialdehyde <-> Gamma-hydroxybutyrate + NADP+ | cytosol | 1.1.1.-, 1.1.1. | WP_091409649.1 | -
Inositol 2-dehydrogenase | Myo-Inositol + NAD+ -> H+ + NADH + 2-Inosose | cytosol | 1.1.1.18 | WP_091408960.1 | -
3-oxoacid CoA-transferase (Succinyl-CoA: acetoacetate) | Acetoacetate + Succinyl-CoA -> Acetoacetyl-CoA + Succinate | cytosol | 2.8.3.5 | WP_091406182.1 or WP_091406184.1 or (WP_091406182.1 and WP_091406184.1) | -
Fumarate reductase / succinate dehydrogenase (irreversible) (periplasmic, membrane potential dissipating) | Menaquinone 8 [cytosol] + Succinate [cytosol] + 2 H+ [periplasm] -> Fumarate [cytosol] + 2 H+ [cytosol] + Menaquinol 8 [cytosol] | several | - | WP_091411800.1 and WP_091411802.1 and WP_091411804.1 | -

Genes: WP_091411800.1, WP_091411802.1, WP_091411804.1, WP_091409649.1, WP_091408960.1, WP_091406182.1, WP_091406184.1

Subsystem: Central Metabolism